Pathway: Inositol phosphate metabolism - Pseudomonas viridiflava
KEGG pathway pvd00562
Organism: Pseudomonas viridiflava (Prokaryotes > Bacteria > other Gammaproteobacteria > Pseudomonas)
Derived from the reference map by orthology, which does not show that the pathway is active here.
Class: Metabolism > Carbohydrate metabolism

Reactions
1D-myo-Inositol 3-phosphate => myo-Inositol. 1D-myo-Inositol 3-phosphate + H2O <=> myo-Inositol + Orthophosphate (R01187, EC 3.1.3.25). Catalysed by myo-inositol-1(or 4)-monophosphatase: CFBP1590_0768, suhB (CFBP1590__4163).
Inositol 1-phosphate => myo-Inositol. Inositol 1-phosphate + H2O <=> myo-Inositol + Orthophosphate (R01185, EC 3.1.3.25). Catalysed by myo-inositol-1(or 4)-monophosphatase: CFBP1590_0768, suhB.
myo-Inositol <=> 2,4,6/3,5-Pentahydroxycyclohexanone. myo-Inositol + NAD+ <=> 2,4,6/3,5-Pentahydroxycyclohexanone + NADH + H+ (R01183, EC 1.1.1.18). Catalysed by myo-inositol 2-dehydrogenase / D-chiro-inositol 1-dehydrogenase: CFBP1590__2903, iolG (CFBP1590__3371).
2,4,6/3,5-Pentahydroxycyclohexanone <=> 3D-3,5/4-Trihydroxycyclohexane-1,2-dione. 2,4,6/3,5-Pentahydroxycyclohexanone <=> 3D-3,5/4-Trihydroxycyclohexane-1,2-dione + H2O (R02782, EC 4.2.1.44). Catalysed by inosose dehydratase: CFBP1590__2789, mocC (CFBP1590__3376).
3D-3,5/4-Trihydroxycyclohexane-1,2-dione => 5-Deoxy-D-glucuronate. 3D-3,5/4-Trihydroxycyclohexane-1,2-dione + H2O <=> 5-Deoxy-D-glucuronate (R08603, EC 3.7.1.22). Catalysed by 3D-(3,5/4)-trihydroxycyclohexane-1,2-dione acylhydrolase (decyclizing): iolD (CFBP1590__3372).
5-Deoxy-D-glucuronate <=> 2-Deoxy-5-keto-D-gluconic acid (R08503, EC 5.3.1.30). Catalysed by 5-deoxy-glucuronate isomerase: iolB (CFBP1590__3375).
2-Deoxy-5-keto-D-gluconic acid => 2-Deoxy-5-keto-D-gluconic acid 6-phosphate. 2-Deoxy-5-keto-D-gluconic acid + ATP <=> 2-Deoxy-5-keto-D-gluconic acid 6-phosphate + ADP (R05661, EC 2.7.1.92). Catalysed by 5-dehydro-2-deoxygluconokinase: CFBP1590__3377.
3-Oxopropanoate => Acetyl-CoA. 3-Oxopropanoate + CoA + NAD+ <=> Acetyl-CoA + CO2 + NADH + H+ (R00705, EC 1.2.1.18, 1.2.1.27). Catalysed by malonate-semialdehyde dehydrogenase (acetylating) / methylmalonate-semialdehyde dehydrogenase: mmsA (CFBP1590_0938), ALDH6A1 (CFBP1590_0949), mmsA (CFBP1590__3374).
3-Oxopropanoate => Acetyl-CoA. 3-Oxopropanoate + CoA + NADP+ <=> Acetyl-CoA + CO2 + NADPH + H+ (R00706, EC 1.2.1.18). Catalysed by malonate-semialdehyde dehydrogenase (acetylating) / methylmalonate-semialdehyde dehydrogenase: mmsA, ALDH6A1.
Glycerone phosphate => D-Glyceraldehyde 3-phosphate. D-Glyceraldehyde 3-phosphate <=> Glycerone phosphate (R01015, EC 5.3.1.1). Catalysed by triosephosphate isomerase (TIM): tpiA (CFBP1590__4501).
myo-Inositol 4-phosphate => myo-Inositol. myo-Inositol 4-phosphate + H2O <=> myo-Inositol + Orthophosphate (R01186, EC 3.1.3.25). Catalysed by myo-inositol-1(or 4)-monophosphatase: CFBP1590_0768, suhB.
Phytic acid => D-myo-Inositol 1,2,4,5,6-pentakisphosphate. Phytic acid + H2O <=> D-myo-Inositol 1,2,4,5,6-pentakisphosphate + Orthophosphate (R03371, EC 3.1.3.8). Catalysed by 3-phytase: CFBP1590__2357.
1D-chiro-Inositol <=> 1-Keto-D-chiro-inositol. 1D-chiro-Inositol + NAD+ <=> 1-Keto-D-chiro-inositol + NADH + H+ (R09951, EC 1.1.1.369). Catalysed by myo-inositol 2-dehydrogenase / D-chiro-inositol 1-dehydrogenase: CFBP1590__2903, iolG.
1-Keto-D-chiro-inositol <=> 2,4,6/3,5-Pentahydroxycyclohexanone (R09952, EC 5.3.99.11). Catalysed by 2-keto-myo-inositol isomerase: CFBP1590__3373.

Compounds on the reference map, across all species
Acetyl-CoA; D-Glucose 6-phosphate; Glycerone phosphate; D-Glyceraldehyde 3-phosphate; myo-Inositol; D-Glucuronate; 3-Oxopropanoate; D-Tagaturonate; 1,2-Diacyl-sn-glycerol; 2,4,6/3,5-Pentahydroxycyclohexanone; Inositol 1-phosphate; 1-Phosphatidyl-D-myo-inositol; Phytic acid; 1D-myo-Inositol 1,4-bisphosphate; 1D-myo-Inositol 1,3,4-trisphosphate; D-myo-Inositol 1,4,5-trisphosphate; 1D-myo-Inositol 1,3,4,5-tetrakisphosphate; 1-Phosphatidyl-1D-myo-inositol 4-phosphate; 1D-myo-Inositol 1,3,4,5,6-pentakisphosphate; myo-Inositol 4-phosphate; D-Bornesitol; L-Bornesitol; 1D-myo-Inositol 3-phosphate; D-myo-Inositol 1,3-bisphosphate; D-myo-Inositol 3,4-bisphosphate; 3D-3,5/4-Trihydroxycyclohexane-1,2-dione; 1D-myo-Inositol 1,3,4,6-tetrakisphosphate; 1D-myo-Inositol 3,4,5,6-tetrakisphosphate; 1-Phosphatidyl-1D-myo-inositol 3-phosphate; D-myo-Inositol 1,2,4,5,6-pentakisphosphate; Inositol 1,2,3,5,6-pentakisphosphate; 1-Phosphatidyl-D-myo-inositol 4,5-bisphosphate; Phosphatidylinositol-3,4,5-trisphosphate; scyllo-Inositol; 2-Deoxy-5-keto-D-gluconic acid; 2-Deoxy-5-keto-D-gluconic acid 6-phosphate; 1-Diphosinositol pentakisphosphate; 5-PP-InsP5; 1-Phosphatidyl-1D-myo-inositol 3,4-bisphosphate; 1D-myo-Inositol 1,4,5,6-tetrakisphosphate; 1-Phosphatidyl-1D-myo-inositol 3,5-bisphosphate; 1-Phosphatidyl-1D-myo-inositol 5-phosphate; 5-Deoxy-D-glucuronate; CDP-1L-myo-inositol; Bis(1L-myo-inositol)-3,1'-phosphate 1-phosphate; 1D-chiro-Inositol; 1-Keto-D-chiro-inositol; 1D-myo-Inositol 1,5-bis(diphosphate) 2,3,4,6-tetrakisphosphate; 3-Dehydro-scyllo-inosose; 5-Dehydro-L-gluconate

Related pathways
Glycolysis / Gluconeogenesis; Citrate cycle (TCA cycle); Pentose and glucuronate interconversions; Glycerophospholipid metabolism
